# Ascorbate and aldarate metabolism - Demequina sp. TMPB413
KEGG pathway dem00053
Organism: Demequina sp. TMPB413 (Prokaryotes > Bacteria > Actinomycetota > Demequina)
Derived from the reference map by orthology, which does not show that the pathway is active here.
Class: Metabolism > Carbohydrate metabolism

## Reactions
UDP-glucose => UDP-glucuronate. UDP-glucose + H2O + 2 NAD+ <=> UDP-glucuronate + 2 NADH + 2 H+ (R00286, EC 1.1.1.22). Catalysed by UDPglucose 6-dehydrogenase: LGT36_003440, LGT36_003465, LGT36_009150.
L-Ribulose 5-phosphate <=> D-Xylulose 5-phosphate (R05850, EC 5.1.3.4). Catalysed by L-ribulose-5-phosphate 4-epimerase: LGT36_010110.
